One subsystem of EMBL GEMs Dokdonella immobilis CGMCC 1 7659, a genome-scale metabolic model of Dokdonella immobilis CGMCC 1 7659: 162 reactions and 22 genes (part 1 of 2).
The model file names no subsystems; reactions are grouped by the subsystem or pathway that their identifiers have in BiGG, VMH, KEGG or MetaCyc, so a group may be only a fragment of its pathway.

- 2-Acyl-sn-glycero-3-phosphoethanolamine (n-C12:0) + ATP + Dodecanoate (n-C12:0) → AMP + Phosphatidylethanolamine (didodecanoyl, n-C12:0) + Diphosphate in the cytosol. 2-acyl-glycerophospho-ethanolamine acyltransferase (n-C12:0), encoded by WP_092407864.1.
- 2-Acyl-sn-glycero-3-phosphoethanolamine (n-C14:1) + ATP + Tetradecenoate (n-C14:1) → AMP + Phosphatidylethanolamine (ditetradec-7-enoyl, n-C14:1) + Diphosphate in the cytosol. 2-acyl-glycerophospho-ethanolamine acyltransferase (n-C14:1), encoded by WP_092407864.1.
- 2-Acyl-sn-glycero-3-phosphoethanolamine (n-C16:0) + ATP + Hexadecanoate (n-C16:0) → AMP + Phosphatidylethanolamine (dihexadecanoyl, n-C16:0) + Diphosphate in the cytosol. 2-acyl-glycerophospho-ethanolamine acyltransferase (n-C16:0) (EC 2.3.1.40), encoded by WP_092407864.1.
- 2-Acyl-sn-glycero-3-phosphoethanolamine (n-C16:1) + ATP + Hexadecenoate (n-C16:1) → AMP + Phosphatidylethanolamine (dihexadec-9enoyl, n-C16:1) + Diphosphate in the cytosol. 2-acyl-glycerophospho-ethanolamine acyltransferase (n-C16:1), encoded by WP_092407864.1.
- 2-Acyl-sn-glycero-3-phosphoethanolamine (n-C18:0) + ATP + Octadecanoate (n-C18:0) → AMP + Phosphatidylethanolamine (dioctadecanoyl, n-C18:0) + Diphosphate in the cytosol. 2-acyl-glycerophospho-ethanolamine acyltransferase (n-C18:0) (EC 2.3.1.40), encoded by WP_092407864.1.
- 2-Acyl-sn-glycero-3-phosphoethanolamine (n-C18:1) + ATP + Octadecenoate (n-C18:1) → AMP + Phosphatidylethanolamine (dioctadec-11-enoyl, n-C18:1) + Diphosphate in the cytosol. 2-acyl-glycerophospho-ethanolamine acyltransferase (n-C18:1), encoded by WP_092407864.1.
- 2-Acyl-sn-glycero-3-phosphoglycerol (n-C12:0) + ATP + Dodecanoate (n-C12:0) → AMP + Phosphatidylglycerol (didodecanoyl, n-C12:0) + Diphosphate in the cytosol. 2-acyl-glycerophospho-glycerol acyltransferase (n-C12:0), encoded by WP_092407864.1.
- 2-Acyl-sn-glycero-3-phosphoglycerol (n-C14:1) + ATP + Tetradecenoate (n-C14:1) → AMP + Phosphatidylglycerol (ditetradec-7-enoyl, n-C14:1) + Diphosphate in the cytosol. 2-acyl-glycerophospho-glycerol acyltransferase (n-C14:1), encoded by WP_092407864.1.
- 2-Acyl-sn-glycero-3-phosphoglycerol (n-C16:0) + ATP + Hexadecanoate (n-C16:0) → AMP + Phosphatidylglycerol (dihexadecanoyl, n-C16:0) + Diphosphate in the cytosol. 2-acyl-glycerophospho-glycerol acyltransferase (n-C16:0), encoded by WP_092407864.1.
- 2-Acyl-sn-glycero-3-phosphoglycerol (n-C16:1) + ATP + Hexadecenoate (n-C16:1) → AMP + Phosphatidylglycerol (dihexadec-9-enoyl, n-C16:1) + Diphosphate in the cytosol. 2-acyl-glycerophospho-glycerol acyltransferase (n-C16:1), encoded by WP_092407864.1.
- 2-Acyl-sn-glycero-3-phosphoglycerol (n-C18:0) + ATP + Octadecanoate (n-C18:0) → AMP + Phosphatidylglycerol (dioctadecanoyl, n-C18:0) + Diphosphate in the cytosol. 2-acyl-glycerophospho-glycerol acyltransferase (n-C18:0), encoded by WP_092407864.1.
- 2-Acyl-sn-glycero-3-phosphoglycerol (n-C18:1) + ATP + Octadecenoate (n-C18:1) → AMP + Phosphatidylglycerol (dioctadec-11-enoyl, n-C18:1) + Diphosphate in the cytosol. 2-acyl-glycerophospho-glycerol acyltransferase (n-C18:1), encoded by WP_092407864.1.
- H+ + Myristoyl-ACP (n-C14:0ACP) + Phosphate → Acyl carrier protein + Tetradecanoyl-phosphate (n-C14:0) in the cytosol. Acyl-(acyl carrier protein):phosphate acyltransferase (C14:0), no gene assigned.
- Glycerol 3-phosphate + Tetradecanoyl-phosphate (n-C14:0) → 1-tetradecanoyl-sn-glycerol 3-phosphate + H+ + Phosphate in the cytosol. Acyl-phosphate:glycerol-3-phosphate acyltransferase (C14:0), encoded by WP_092404437.1.
- 1-tetradecanoyl-sn-glycerol 3-phosphate + Myristoyl-ACP (n-C14:0ACP) → Acyl carrier protein + 1,2-ditetradecanoyl-sn-glycerol 3-phosphate in the cytosol. 1-tetradecanoyl-sn-glycerol 3-phosphate O-acyltransferase (n-C14:0) (EC 2.3.1.51), encoded by WP_092406636.1.
- CTP + H+ + 1,2-ditetradecanoyl-sn-glycerol 3-phosphate → CDP-1,2-ditetradecanoylglycerol + Diphosphate in the cytosol. CDP-diacylglycerol synthetase (n-C14:0) (EC 2.7.7.41), encoded by WP_092409375.1.
- CDP-1,2-ditetradecanoylglycerol + Glycerol 3-phosphate → CMP + H+ + Phosphatidylglycerophosphate (ditetradecanoyl, n-C14:0) in the cytosol. Phosphatidylglycerol synthase (n-C14:0), encoded by WP_092406989.1 or WP_092410754.1.
- H2O + Phosphatidylglycerophosphate (ditetradecanoyl, n-C14:0) → Phosphatidylglycerol (ditetradecanoyl, n-C14:0) + Phosphate in the cytosol. Phosphatidylglycerol phosphate phosphatase (n-C14:0), encoded by WP_092406444.1 or WP_092408582.1.
- CDP-1,2-ditetradecanoylglycerol + L-Serine → CMP + H+ + Phosphatidylserine (ditetradecanoyl, n-C14:0) in the cytosol. Phosphatidylserine syntase (n-C14:0), no gene assigned.
- H+ + Phosphatidylserine (ditetradecanoyl, n-C14:0) → CO2 + Phosphatidylethanolamine (ditetradecanoyl, n-C14:0) in the cytosol. Phosphatidylserine decarboxylase (n-C14:0), no gene assigned.
- H2O + 1,2-ditetradecanoyl-sn-glycerol 3-phosphate → 1,2-Diacyl-sn-glycerol (ditetradecanoyl, n-C14:0) + Phosphate in the cytosol. Phosphatidate phosphatase (n-C14:0), encoded by WP_092406444.1.
- 1,2-Diacyl-sn-glycerol (ditetradecanoyl, n-C14:0) + ATP → ADP + H+ + 1,2-ditetradecanoyl-sn-glycerol 3-phosphate in the cytosol. Diacylglycerol kinase (n-C14:0), encoded by WP_092406126.1.
- H2O + Tetradecanoyl-phosphate (n-C14:0) → 2 H+ + Phosphate + Tetradecanoate (n-C14:0) in the cytosol. Acylphosphatase (C14:0), encoded by WP_092411069.1.
- 2-Acyl-sn-glycero-3-phosphoethanolamine (n-C14:0) + ATP + Tetradecanoate (n-C14:0) → AMP + Phosphatidylethanolamine (ditetradecanoyl, n-C14:0) + Diphosphate in the cytosol. 2-acyl-glycerophospho-ethanolamine acyltransferase (n-C14:0), encoded by WP_092407864.1.
- 2-Acyl-sn-glycero-3-phosphoglycerol (n-C14:0) + ATP + Tetradecanoate (n-C14:0) → AMP + Phosphatidylglycerol (ditetradecanoyl, n-C14:0) + Diphosphate in the cytosol. 2-acyl-glycerophospho-glycerol acyltransferase (n-C14:0), encoded by WP_092407864.1.
- H+ + Phosphate + Cis-tetradec-7-enoyl-[acyl-carrier protein] (n-C14:1) → Acyl carrier protein + Tetradecanoyl-phosphate (n-C14:1) in the cytosol. Acyl-(acyl carrier protein):phosphate acyltransferase (C14:1), no gene assigned.
- Glycerol 3-phosphate + Tetradecanoyl-phosphate (n-C14:1) → 1-tetradec-7-enoyl-sn-glycerol 3-phosphate + H+ + Phosphate in the cytosol. Acyl-phosphate:glycerol-3-phosphate acyltransferase (C14:1), encoded by WP_092404437.1.
- 1-tetradec-7-enoyl-sn-glycerol 3-phosphate + Cis-tetradec-7-enoyl-[acyl-carrier protein] (n-C14:1) → Acyl carrier protein + 1,2-ditetradec-7-enoyl-sn-glycerol 3-phosphate in the cytosol. 1-tetradec-7-enoyl-sn-glycerol 3-phosphate O-acyltransferase (n-C14:1) (EC 2.3.1.51), encoded by WP_092406636.1.
- CTP + H+ + 1,2-ditetradec-7-enoyl-sn-glycerol 3-phosphate → CDP-1,2-ditetradec-7-enoylglycerol + Diphosphate in the cytosol. CDP-diacylglycerol synthetase (n-C14:1) (EC 2.7.7.41), encoded by WP_092409375.1.
- CDP-1,2-ditetradec-7-enoylglycerol + Glycerol 3-phosphate → CMP + H+ + Phosphatidylglycerophosphate (ditetradec-7-enoyl, n-C14:1) in the cytosol. Phosphatidylglycerol synthase (n-C14:1), encoded by WP_092406989.1 or WP_092410754.1.
- H2O + Phosphatidylglycerophosphate (ditetradec-7-enoyl, n-C14:1) → Phosphatidylglycerol (ditetradec-7-enoyl, n-C14:1) + Phosphate in the cytosol. Phosphatidylglycerol phosphate phosphatase (n-C14:1), encoded by WP_092406444.1 or WP_092408582.1.
- CDP-1,2-ditetradec-7-enoylglycerol + L-Serine → CMP + H+ + Phosphatidylserine (ditetradec-7-enoyl, n-C14:1) in the cytosol. Phosphatidylserine syntase (n-C14:1), no gene assigned.
- H+ + Phosphatidylserine (ditetradec-7-enoyl, n-C14:1) → CO2 + Phosphatidylethanolamine (ditetradec-7-enoyl, n-C14:1) in the cytosol. Phosphatidylserine decarboxylase (n-C14:1), no gene assigned.
- H2O + 1,2-ditetradec-7-enoyl-sn-glycerol 3-phosphate → 1,2-Diacyl-sn-glycerol (ditetradec-7-enoyl, n-C14:1) + Phosphate in the cytosol. Phosphatidate phosphatase (n-C14:1), encoded by WP_092406444.1.
- 1,2-Diacyl-sn-glycerol (ditetradec-7-enoyl, n-C14:1) + ATP → ADP + H+ + 1,2-ditetradec-7-enoyl-sn-glycerol 3-phosphate in the cytosol. Diacylglycerol kinase (n-C14:1), encoded by WP_092406126.1.
- Acetol + H+ + Nicotinamide adenine dinucleotide - reduced → (R)-Propane-1,2-diol + Nicotinamide adenine dinucleotide in the cytosol. Aldose reductase (acetol), no gene assigned.
- Sn-Glycero-3-phosphoethanolamine + H2O → Ethanolamine + Glycerol 3-phosphate + H+ in the cytosol. Glycerophosphodiester phosphodiesterase (Glycerophosphoethanolamine) (EC 3.1.4.46), encoded by WP_092408933.1.
- Dodecanoyl-ACP (n-C12:0ACP) + Glycerol 3-phosphate → 1-dodecanoyl-sn-glycerol 3-phosphate + Acyl carrier protein in the cytosol. Glycerol-3-phosphate acyltransferase (C12:0) (EC 2.3.1.15), encoded by WP_092404537.1.
- 1-dodecanoyl-sn-glycerol 3-phosphate + Dodecanoyl-ACP (n-C12:0ACP) → Acyl carrier protein + 1,2-didodecanoyl-sn-glycerol 3-phosphate in the cytosol. 1-tetradecanoyl-sn-glycerol 3-phosphate O-acyltransferase (n-C12:0) (EC 2.3.1.51), encoded by WP_092406636.1.
- CTP + H+ + 1,2-didodecanoyl-sn-glycerol 3-phosphate → CDP-1,2-didodecanoylglycerol + Diphosphate in the cytosol. CDP-diacylglycerol synthetase (n-C12:0) (EC 2.7.7.41), encoded by WP_092409375.1.
- CDP-1,2-didodecanoylglycerol + Glycerol 3-phosphate → CMP + H+ + Phosphatidylglycerophosphate (didodecanoyl, n-C12:0) in the cytosol. Phosphatidylglycerol synthase (n-C12:0) (EC 2.7.8.5), encoded by WP_092406989.1 or WP_092410754.1.
- H2O + Phosphatidylglycerophosphate (didodecanoyl, n-C12:0) → Phosphatidylglycerol (didodecanoyl, n-C12:0) + Phosphate in the cytosol. Phosphatidylglycerol phosphate phosphatase (n-C14:0) (EC 3.1.3.27), encoded by WP_092406444.1 or WP_092408582.1.
- CDP-1,2-didodecanoylglycerol + L-Serine → CMP + H+ + Phosphatidylserine (didodecanoyl, n-C12:0) in the cytosol. Phosphatidylserine syntase (n-C12:0) (EC 2.7.8.8), encoded by WP_092405322.1.
- H+ + Phosphatidylserine (didodecanoyl, n-C12:0) → CO2 + Phosphatidylethanolamine (didodecanoyl, n-C12:0) in the cytosol. Phosphatidylserine decarboxylase (n-C12:0) (EC 4.1.1.65), encoded by WP_092410116.1.
- H2O + 1,2-didodecanoyl-sn-glycerol 3-phosphate → 1,2-Diacyl-sn-glycerol (didodecanoyl, n-C12:0) + Phosphate in the cytosol. Phosphatidate phosphatase (n-C12:0), encoded by WP_092406444.1.
- 1,2-Diacyl-sn-glycerol (didodecanoyl, n-C12:0) + ATP → ADP + H+ + 1,2-didodecanoyl-sn-glycerol 3-phosphate in the cytosol. Diacylglycerol kinase (n-C12:0), encoded by WP_092406126.1.
- Glycerol 3-phosphate + Palmitoyl-ACP (n-C16:0ACP) → 1-hexadecanoyl-sn-glycerol 3-phosphate + Acyl carrier protein in the cytosol. Glycerol-3-phosphate acyltransferase (C16:0) (EC 2.3.1.15), encoded by WP_092404537.1.
- 1-hexadecanoyl-sn-glycerol 3-phosphate + Palmitoyl-ACP (n-C16:0ACP) → Acyl carrier protein + 1,2-dihexadecanoyl-sn-glycerol 3-phosphate in the cytosol. 1-hexadecanoyl-sn-glycerol 3-phosphate O-acyltransferase (n-C16:0) (EC 2.3.1.51), encoded by WP_092406636.1 or WP_092408091.1.
- CTP + H+ + 1,2-dihexadecanoyl-sn-glycerol 3-phosphate → CDP-1,2-dihexadecanoylglycerol + Diphosphate in the cytosol. CDP-diacylglycerol synthetase (n-C16:0) (EC 2.7.7.41), encoded by WP_092409375.1.
- CDP-1,2-dihexadecanoylglycerol + Glycerol 3-phosphate → CMP + H+ + Phosphatidylglycerophosphate (dihexadecanoyl, n-C16:0) in the cytosol. Phosphatidylglycerol synthase (n-C16:0) (EC 2.7.8.5), encoded by WP_092406989.1 or WP_092410754.1.
- H2O + Phosphatidylglycerophosphate (dihexadecanoyl, n-C16:0) → Phosphatidylglycerol (dihexadecanoyl, n-C16:0) + Phosphate in the cytosol. Phosphatidylglycerol phosphate phosphatase (n-C16:0) (EC 3.1.3.27), encoded by WP_092406444.1 or WP_092408582.1.
- CDP-1,2-dihexadecanoylglycerol + L-Serine → CMP + H+ + Phosphatidylserine (dihexadecanoyl, n-C16:0) in the cytosol. Phosphatidylserine syntase (n-C16:0) (EC 2.7.8.8), encoded by WP_092405322.1.
- H+ + Phosphatidylserine (dihexadecanoyl, n-C16:0) → CO2 + Phosphatidylethanolamine (dihexadecanoyl, n-C16:0) in the cytosol. Phosphatidylserine decarboxylase (n-C16:0) (EC 4.1.1.65), encoded by WP_092410116.1.
- H2O + 1,2-dihexadecanoyl-sn-glycerol 3-phosphate → 1,2-Diacyl-sn-glycerol (dihexadecanoyl, n-C16:0) + Phosphate in the cytosol. Phosphatidate phosphatase (n-C16:0) (EC 3.1.3.4), encoded by WP_092406444.1 or WP_092407384.1.
- 1,2-Diacyl-sn-glycerol (dihexadecanoyl, n-C16:0) + ATP → ADP + H+ + 1,2-dihexadecanoyl-sn-glycerol 3-phosphate in the cytosol. Diacylglycerol kinase (n-C16:0) (EC 2.7.1.107), encoded by WP_092406126.1.
- Glycerol 3-phosphate + Cis-hexadec-9-enoyl-[acyl-carrier protein] (n-C16:1) → 1-hexadec-9-enoyl-sn-glycerol 3-phosphate + Acyl carrier protein in the cytosol. Glycerol-3-phosphate acyltransferase (C16:1) (EC 2.3.1.15), encoded by WP_092404537.1.
- 1-hexadec-9-enoyl-sn-glycerol 3-phosphate + Cis-hexadec-9-enoyl-[acyl-carrier protein] (n-C16:1) → Acyl carrier protein + 1,2-dihexadec-9-enoyl-sn-glycerol 3-phosphate in the cytosol. 1-hexadec-7-enoyl-sn-glycerol 3-phosphate O-acyltransferase (n-C16:1) (EC 2.3.1.51), encoded by WP_092406636.1 or WP_092408091.1.
- CTP + H+ + 1,2-dihexadec-9-enoyl-sn-glycerol 3-phosphate → CDP-1,2-dihexadec-9-enoylglycerol + Diphosphate in the cytosol. CDP-diacylglycerol synthetase (n-C16:1) (EC 2.7.7.41), encoded by WP_092409375.1.
- CDP-1,2-dihexadec-9-enoylglycerol + Glycerol 3-phosphate → CMP + H+ + Phosphatidylglycerophosphate (dihexadec-9-enoyl, n-C16:1) in the cytosol. Phosphatidylglycerol synthase (n-C16:1) (EC 2.7.8.5), encoded by WP_092406989.1 or WP_092410754.1.
- H2O + Phosphatidylglycerophosphate (dihexadec-9-enoyl, n-C16:1) → Phosphatidylglycerol (dihexadec-9-enoyl, n-C16:1) + Phosphate in the cytosol. Phosphatidylglycerol phosphate phosphatase (n-C16:1) (EC 3.1.3.27), encoded by WP_092406444.1 or WP_092408582.1.
- CDP-1,2-dihexadec-9-enoylglycerol + L-Serine → CMP + H+ + Phosphatidylserine (dihexadec-9-enoyl, n-C16:1) in the cytosol. Phosphatidylserine syntase (n-C16:1) (EC 2.7.8.8), encoded by WP_092405322.1.
- H+ + Phosphatidylserine (dihexadec-9-enoyl, n-C16:1) → CO2 + Phosphatidylethanolamine (dihexadec-9enoyl, n-C16:1) in the cytosol. Phosphatidylserine decarboxylase (n-C16:1) (EC 4.1.1.65), encoded by WP_092410116.1.
- H2O + 1,2-dihexadec-9-enoyl-sn-glycerol 3-phosphate → 1,2-Diacyl-sn-glycerol (dihexadec-9-enoyl, n-C16:1) + Phosphate in the cytosol. Phosphatidate phosphatase (n-C16:1), encoded by WP_092406444.1.
- 1,2-Diacyl-sn-glycerol (dihexadec-9-enoyl, n-C16:1) + ATP → ADP + H+ + 1,2-dihexadec-9-enoyl-sn-glycerol 3-phosphate in the cytosol. Diacylglycerol kinase (n-C16:1), encoded by WP_092406126.1.
- Glycerol 3-phosphate + Octadecanoyl-ACP (n-C18:0ACP) → 1-octadecanoyl-sn-glycerol 3-phosphate + Acyl carrier protein in the cytosol. Glycerol-3-phosphate acyltransferase (C18:0) (EC 2.3.1.15), encoded by WP_092404537.1.
- 1-octadecanoyl-sn-glycerol 3-phosphate + Octadecanoyl-ACP (n-C18:0ACP) → Acyl carrier protein + 1,2-dioctadecanoyl-sn-glycerol 3-phosphate in the cytosol. 1-octadecanoyl-sn-glycerol 3-phosphate O-acyltransferase (n-C18:0) (EC 2.3.1.51), encoded by WP_092406636.1 or WP_092408091.1.
- CTP + H+ + 1,2-dioctadecanoyl-sn-glycerol 3-phosphate → CDP-1,2-dioctadecanoylglycerol + Diphosphate in the cytosol. CDP-diacylglycerol synthetase (n-C18:0) (EC 2.7.7.41), encoded by WP_092409375.1.
- CDP-1,2-dioctadecanoylglycerol + Glycerol 3-phosphate → CMP + H+ + Phosphatidylglycerophosphate (dioctadecanoyl, n-C18:0) in the cytosol. Phosphatidylglycerol synthase (n-C18:0) (EC 2.7.8.5), encoded by WP_092406989.1 or WP_092410754.1.
- H2O + Phosphatidylglycerophosphate (dioctadecanoyl, n-C18:0) → Phosphatidylglycerol (dioctadecanoyl, n-C18:0) + Phosphate in the cytosol. Phosphatidylglycerol phosphate phosphatase (n-C18:0) (EC 3.1.3.27), encoded by WP_092406444.1 or WP_092408582.1.
- CDP-1,2-dioctadecanoylglycerol + L-Serine → CMP + H+ + Phosphatidylserine (dioctadecanoyl, n-C18:0) in the cytosol. Phosphatidylserine syntase (n-C18:0) (EC 2.7.8.8), encoded by WP_092405322.1.
- H+ + Phosphatidylserine (dioctadecanoyl, n-C18:0) → CO2 + Phosphatidylethanolamine (dioctadecanoyl, n-C18:0) in the cytosol. Phosphatidylserine decarboxylase (n-C18:0) (EC 4.1.1.65), encoded by WP_092410116.1.
- H2O + 1,2-dioctadecanoyl-sn-glycerol 3-phosphate → 1,2-Diacyl-sn-glycerol (dioctadecanoyl, n-C18:0) + Phosphate in the cytosol. Phosphatidate phosphatase (n-C18:0), encoded by WP_092406444.1.
- 1,2-Diacyl-sn-glycerol (dioctadecanoyl, n-C18:0) + ATP → ADP + H+ + 1,2-dioctadecanoyl-sn-glycerol 3-phosphate in the cytosol. Diacylglycerol kinase (n-C18:0), encoded by WP_092406126.1.
- Glycerol 3-phosphate + Cis-octadec-11-enoyl-[acyl-carrier protein] (n-C18:1) → 1-octadec-11-enoyl-sn-glycerol 3-phosphate + Acyl carrier protein in the cytosol. Glycerol-3-phosphate acyltransferase (C18:1) (EC 2.3.1.15), encoded by WP_092404537.1.
- 1-octadec-11-enoyl-sn-glycerol 3-phosphate + Cis-octadec-11-enoyl-[acyl-carrier protein] (n-C18:1) → Acyl carrier protein + 1,2-dioctadec-11-enoyl-sn-glycerol 3-phosphate in the cytosol. 1-octadec-7-enoyl-sn-glycerol 3-phosphate O-acyltransferase (n-C18:1) (EC 2.3.1.51), encoded by WP_092406636.1 or WP_092408091.1.
- CTP + H+ + 1,2-dioctadec-11-enoyl-sn-glycerol 3-phosphate → CDP-1,2-dioctadec-11-enoylglycerol + Diphosphate in the cytosol. CDP-diacylglycerol synthetase (n-C18:1) (EC 2.7.7.41), encoded by WP_092409375.1.
- CDP-1,2-dioctadec-11-enoylglycerol + Glycerol 3-phosphate → CMP + H+ + Phosphatidylglycerophosphate (dioctadec-11-enoyl, n-C18:1) in the cytosol. Phosphatidylglycerol synthase (n-C18:1) (EC 2.7.8.5), encoded by WP_092406989.1 or WP_092410754.1.
- H2O + Phosphatidylglycerophosphate (dioctadec-11-enoyl, n-C18:1) → Phosphatidylglycerol (dioctadec-11-enoyl, n-C18:1) + Phosphate in the cytosol. Phosphatidylglycerol phosphate phosphatase (n-C18:1) (EC 3.1.3.27), encoded by WP_092406444.1 or WP_092408582.1.
- CDP-1,2-dioctadec-11-enoylglycerol + L-Serine → CMP + H+ + Phosphatidylserine (dioctadec-11-enoyl, n-C18:1) in the cytosol. Phosphatidylserine syntase (n-C18:1) (EC 2.7.8.8), encoded by WP_092405322.1.
- H+ + Phosphatidylserine (dioctadec-11-enoyl, n-C18:1) → CO2 + Phosphatidylethanolamine (dioctadec-11-enoyl, n-C18:1) in the cytosol. Phosphatidylserine decarboxylase (n-C18:1) (EC 4.1.1.65), encoded by WP_092410116.1.
- H2O + 1,2-dioctadec-11-enoyl-sn-glycerol 3-phosphate → 1,2-Diacyl-sn-glycerol (dioctadec-11-enoyl, n-C18:1) + Phosphate in the cytosol. Phosphatidate phosphatase (n-C18:1), encoded by WP_092406444.1.
- 1,2-Diacyl-sn-glycerol (dioctadec-11-enoyl, n-C18:1) + ATP → ADP + H+ + 1,2-dioctadec-11-enoyl-sn-glycerol 3-phosphate in the cytosol. Diacylglycerol kinase (n-C18:1), encoded by WP_092406126.1.
- Glycerol 3-phosphate + Nicotinamide adenine dinucleotide ⇌ Dihydroxyacetone phosphate + H+ + Nicotinamide adenine dinucleotide - reduced in the cytosol. Glycerol-3-phosphate dehydrogenase (NAD) (EC 1.1.1.94), encoded by WP_092407626.1.
- Dihydroxyacetone phosphate + H+ + Nicotinamide adenine dinucleotide phosphate - reduced → Glycerol 3-phosphate + Nicotinamide adenine dinucleotide phosphate in the cytosol. Glycerol-3-phosphate dehydrogenase (NADP) (EC 1.1.1.94), encoded by WP_092407626.1.

Subsystem: Glycerophospholipid metabolism